LPERR02G22520 targets
Leersia perrieri, PlantRegMap

Method: promoter motif matches that lie in conserved elements or pass the FunTFBS conservation filter

Targets with a functional binding site (FunTFBS) (6):
LPERR01G30710, LPERR03G07220, LPERR07G07820, LPERR07G23740, LPERR10G07080, LPERR10G15120

Targets with a motif in a conserved element (36):
LPERR01G39790, LPERR07G03300, LPERR02G28720, LPERR07G07910, LPERR03G21650, LPERR03G13470, LPERR08G03260, EPlLPEG00000000209, LPERR12G05080, LPERR01G12430, LPERR12G15260, LPERR01G21880, LPERR09G07660, LPERR05G19270, LPERR03G35370, LPERR06G11480, LPERR05G20530, LPERR03G06920, LPERR04G09930, LPERR07G14460, LPERR08G16270, LPERR02G24230, LPERR05G04470, LPERR03G23370, LPERR10G04390,
LPERR07G13380, LPERR06G12950, LPERR03G01610, LPERR04G06160, LPERR08G12650, LPERR05G16140, LPERR07G17790, LPERR09G02670, LPERR02G17070, LPERR12G06350, LPERR09G09980
